Protoporphyrin-IX biosynthesis in Rhodanobacter thiooxydans

Class: Porphyrin-containing compound metabolism. Proteins placed by automatic annotation (unreviewed entries).

Sub-pathway: 5-aminolevulinate from L-glutamyl-tRNA(Glu)
Step 1 of 2: glutamyl-tRNA reductase (EC 1.2.1.70). Genes: hemA (RHOFW104T7_02210, A0A154QD28)
  (S)-4-amino-5-oxopentanoate + tRNA(Glu) + NADP(+) = L-glutamyl-tRNA(Glu) + NADPH + H(+) [RHEA:12344]
Step 2 of 2: glutamate-1-semialdehyde 2,1-aminomutase (EC 5.4.3.8). Genes: hemL (RHOFW104T7_00825, A0A154QDX6)
  (S)-4-amino-5-oxopentanoate = 5-aminolevulinate [RHEA:14265]

Sub-pathway: coproporphyrinogen-III from 5-aminolevulinate
Step 1 of 4: porphobilinogen synthase (EC 4.2.1.24). Genes: RHOFW104T7_07410 (A0A154QLI6)
  2 5-aminolevulinate = porphobilinogen + 2 H2O + H(+) [RHEA:24064]
Step 2 of 4: hydroxymethylbilane synthase (EC 2.5.1.61). Genes: hemC (RHOFW104T7_12570, A0A154QHG9)
  4 porphobilinogen + H2O = hydroxymethylbilane + 4 NH4(+) [RHEA:13185]
Step 3 of 4: uroporphyrinogen-III synthase (EC 4.2.1.75). Genes: RHOFW104T7_11235 (A0A154QI59)
  hydroxymethylbilane = uroporphyrinogen III + H2O [RHEA:18965]
Step 4 of 4: uroporphyrinogen decarboxylase (EC 4.1.1.37). Genes: hemE (RHOFW104T7_05875, A0A154QLC0)
  uroporphyrinogen III + 4 H(+) = coproporphyrinogen III + 4 CO2 [RHEA:19865]

Sub-pathway: protoporphyrinogen-IX from coproporphyrinogen-III (AdoMet route)
Step 1 of 1: coproporphyrinogen dehydrogenase (EC 1.3.98.3). Genes: RHOFW104T7_14090 (A0A154QIB7)
  coproporphyrinogen III + 2 S-adenosyl-L-methionine = protoporphyrinogen IX + 2 5'-deoxyadenosine + 2 L-methionine + 2 CO2 [RHEA:15425]

Sub-pathway: protoporphyrinogen-IX from coproporphyrinogen-III (O2 route)
Step 1 of 1: coproporphyrinogen oxidase (EC 1.3.3.3). Genes: hemF (RHOFW104T7_15975, A0A154QGT1)
  coproporphyrinogen III + O2 + 2 H(+) = protoporphyrinogen IX + 2 CO2 + 2 H2O [RHEA:18257]

Sub-pathway: protoporphyrin-IX from protoporphyrinogen-IX
Step 1 of 1. Genes: RHOFW104T7_11450 (A0A154QIQ1)
  protoporphyrinogen IX + 3 A = protoporphyrin IX + 3 AH2 [RHEA:62000]
